abscisic acid degradation by glucosylation

Organism: Manihot esculenta
Source: CassavaCyc enzyme list, placed on PMN pathways by enzyme name (computationally predicted pathway/genome database)

Identifier: PWY-5272
Synonyms: abscisic acid inactivation; abscisic acid degradation II; ABA conjugation pathway; abscisic acid conjugation pathway
Pathway class: Abscisic Acid Degradation; Metabolite Interconversion
Linked pathways: 2-cis-abscisate -> abscisic acid biosynthesis
Expected taxonomic range: Embryophyta
Evidence in the reference record: author statement, experimental
References: PMID 15862093, 12114582

Summary (from the reference record of this pathway):
General Information: The plant hormone abscisic acid (ABA) is involved in the regulation of several crucial physiological and developmental processes in plants, as well as in the adaptative responses to environmental stresses. The regulation of these processes hinges on the size of the bioactive ABA pool. This pool is thought to be maintained through a finely tuned equilibrium between ABA biosynthesis and catabolism. Among the ABA catabolic pathways, the 8'-hydroxylation pathway leading to the formation of phaseic acid (PA) appears to be the major regulation point. Another important ABA catabolic route operates through the conjugation of ABA (or its hydroxylated derivatives such as PA) with glucose. One of the most widespread conjugates is β-D-glucopyranosyl abscisate (ABA-GE) [PMID 16662451]. ABA conjugates are thought to be physiologically inactive and to accumulate in vacuoles as the plant matures [PMID 16664479]. Recently, however, ABA-GE was postulated to be involved in the long-distance transport of ABA through the vascular system [PMID 11741037]. About this pathway: The glucosylation of ABA to form ABA-GE has been shown to be catalyzed by a number of glucosyltransferases from Adzuki bean and Arabidopsis thaliana [PMID 12114582]. These enzymes require UDP-glucose as substrate for the reaction. They tend to be able to use a variety of substrates such as indole-3-acetate or trans-cinnamate. The existence of a β-glucosidase able to catalyze the release of ABA from ABA-GE has been reported in crude extracts of barley leaves, more specifically in the intercellular washing fluid [PMID 10948220].

Steps:
1. UDP-α-D-glucose + 2-cis-abscisate => β-D-glucopyranosyl abscisate + UDP (EC 2.4.1.263; RXN-8155)
   enzyme: abscisic acid glucosyltransferase, encoded by Manes.10G076962, Manes.13G118100
   follows step 2
2. β-D-glucopyranosyl abscisate + H2O => 2-cis-abscisate + D-glucopyranose + H+ (EC 3.2.1.175; RXN-11469)
   no enzyme is linked to this step in the database

Genes (2): Manes.10G076962, Manes.13G118100
